A KEGG organism pathway
Organism: Yersinia canariae (Prokaryotes > Bacteria > Enterobacteria > Yersinia)
Derived from the reference map by orthology, which does not show that the pathway is active here.
Only part of this genome's gene assignments is listed here.

Interactions and regulation (reference wiring, genes placed by orthology):
  glrR indirectly represses expression of F0T03_13730 [fusR].
  luxS is linked to R-THMF (relation type not given).
  R-THMF is linked to lsrR (relation type not given).
  lsrR represses expression of lsrA, lsrB, lsrC, lsrD, lsrF, lsrG, lsrK and lsrR.
  F0T03_00275 [rpfF] is linked to pdeR via cis-2-Dodecenoic acid.
  crp induces expression of zur.

Genes:
  ribA (F0T03_11175): GTP cyclohydrolase II [K01497; EC 3.5.4.25]
  F0T03_19060: glutamate decarboxylase [K01580; EC 4.1.1.15]
  aroG (F0T03_15225): 3-deoxy-7-phosphoheptulonate synthase AroG [K01626; EC 2.5.1.54]
  F0T03_11285: anthranilate synthase component II [K01658; EC 4.1.3.27]
  F0T03_21175: pectate lyase [K01728; EC 4.2.2.2]
  livF (F0T03_01195): branched-chain amino acid transport system ATP-binding protein [K01996]
  livH (F0T03_01180): branched-chain amino acid transport system permease protein [K01997]
  flhC (F0T03_13280): flagellar transcriptional regulator FlhC [K02402]
  flhD (F0T03_13285): flagellar transcriptional regulator FlhD [K02403]
  secA (F0T03_03995): preprotein translocase subunit SecA [K03070; EC 7.4.2.8]
  secB (F0T03_00410): preprotein translocase subunit SecB [K03071]
  secE (F0T03_20155): preprotein translocase subunit SecE [K03073]
  secG (F0T03_02730): preprotein translocase subunit SecG [K03075]
  secY (F0T03_20335): preprotein translocase subunit SecY [K03076]
  ftsY (F0T03_01150): fused signal recognition particle receptor [K03110]
  yajC (F0T03_16430): preprotein translocase subunit YajC [K03210]
  yidC (F0T03_21680): YidC/Oxa1 family membrane protein insertase [K03217]
  hfq (F0T03_02455): host factor-I protein [K03666]
  luxS (F0T03_04955): S-ribosylhomocysteine lyase [K07173; EC 4.4.1.21]
  trbL (F0T03_06285): type IV secretion system protein TrbL [K07344]
  kdpE (F0T03_15455): two-component system, OmpR family, KDP operon response regulator KdpE [K07667]
  glrR (F0T03_05645): two-component system, NtrC family, response regulator GlrR [K07715]
  lsrF (F0T03_03235): 3-hydroxy-5-phosphonooxypentane-2,4-dione thiolase [K08321; EC 2.3.1.245]
  zur (F0T03_19845): Fur family transcriptional regulator, zinc uptake regulator [K09823]
  lsrB (F0T03_03240): AI-2 transport system substrate-binding protein [K10555]
  lsrC (F0T03_03250): AI-2 transport system permease protein [K10556]
  lsrD (F0T03_03245): AI-2 transport system permease protein [K10557]
  lsrA (F0T03_03255): AI-2 transport system ATP-binding protein [K10558]
  crp (F0T03_20585): CRP/FNR family transcriptional regulator, cyclic AMP receptor protein [K10914]
  lsrK (F0T03_03270): autoinducer-2 kinase [K11216; EC 2.7.1.189]
  lsrG (F0T03_03230): (4S)-4-hydroxy-5-phosphonooxypentane-2,3-dione isomerase [K11530; EC 5.3.1.32]
  lsrR (F0T03_03265): lsr operon transcriptional repressor [K11531]
  ribD (F0T03_16405): diaminohydroxyphosphoribosylaminopyrimidine deaminase / 5-amino-6-(5-phosphoribosylamino)uracil reductase [K11752; EC 3.5.4.26, 1.1.1.193]
  F0T03_00275: crotonase/enoyl-CoA hydratase family protein [K13816]
  pdeR (F0T03_00280): c-di-GMP phosphodiesterase Gmr [K14051; EC 3.1.4.52]
  oppA (F0T03_11405): oligopeptide ABC transporter substrate-binding protein OppA [K15580]
  oppB (F0T03_11400): oligopeptide transport system permease protein [K15581]
  oppC (F0T03_11395): oligopeptide transport system permease protein [K15582]
  F0T03_11390: ABC transporter ATP-binding protein [K15583]
  F0T03_13730: response regulator transcription factor [K20264]
  F0T03_19055: amino acid permease [K20265]
  trbJ (F0T03_06295): type IV secretion system protein TrbJ [K20266]
  F0T03_08845: acyl-homoserine-lactone synthase [K22956; EC 2.3.1.184]

This pathway is Quorum sensing - Yersinia canariae.
KEGG pathway yca02024
Class: Cellular Processes > Cellular community - prokaryotes

Quorum sensing (QS) is a regulatory system that allows bacteria to share information about cell density and adjust gene expression accordingly. All QS bacteria produce and release chemical signal molecules called autoinducers (AIs) that increase in concentration as a function of cell density. The most commonly studied AIs belong to one of the following three categories: acylated homoserine lactones, also referred to as AI-1, used by Gram-negative bacteria; peptide signals, used by Gram-positive bacteria; and AI-2, used by both Gram-negative and Gram-positive bacteria. QS can be divided into at least 4 steps: production of AIs by the bacterial cell; release of AIs, either actively or passively, into the surrounding environment; recognition of AIs by specific receptors; and leading to changes in gene regulation once they exceed a threshold concentration. The processes controlled by QS include virulence, competence, conjugation, antibiotic production, motility, sporulation, and biofilm formation.
